7-cyano-7-deazaguanine biosynthesis in Blautia hydrogenotrophica DSM 10507

Class: Purine metabolism. Proteins placed by automatic annotation (unreviewed entries).

Member: 7-cyano-7-deazaguanine synthase (EC 6.3.4.20). Genes: queC (RUMHYD_00676, C0CIL2)
  7-carboxy-7-carbaguanine + NH4(+) + 2 ATP = 7-cyano-7-carbaguanine + 2 AMP + 2 diphosphate + 2 H(+) [RHEA:27982]
